inosine-5'-phosphate biosynthesis III in Chlorella ohadii
Subsystem of Chlorella Ohadii GEM (fayazsoleymani/c_ohadii_GEM), a genome-scale metabolic model of Chlorella ohadii. It holds 3 reactions and 3 genes.
The model file names no subsystems; reactions are grouped by the subsystem or pathway that their identifiers have in BiGG, VMH, KEGG or MetaCyc, so a group may be only a fragment of its pathway.

1. 5'-phosphoribosyl-4-(N-succinocarboxamide)-5-aminoimidazole lyase;SAICAR lyase;adenylosuccinate lyase (AICARSYN-RXN), EC 4.3.2.2
   5'-phosphoribosyl-4-(N-succinocarboxamide)-5-aminoimidazole [chloroplast] + 6.91655e-05 prot_KAI7842955.1 [0] → 5-amino-1-(5-phospho-D-ribosyl)imidazole-4-carboxamide [chloroplast] + fumarate [chloroplast]
   Genes: KAI7842282.1

2. ornithine decarboxylase (arm_ORNDECARBOX-RXN), EC 4.1.1.17
   L-ornithine [cytoplasm] + H+ [cytoplasm] → pmet_ORNDECARBOX-RXN [0]
   Genes: KAI7839448.1 or KAI7846238.1

3. tRXN_CHLOROPHYLLIDE-A_en_ch
   chlorophyllide a [endoplasmicReticulum] → chlorophyllide a [chloroplast]

Genes: KAI7842282.1, KAI7839448.1, KAI7846238.1